Organism: Kalanchoe laxiflora
Source: PlantRegMap
Method: promoter scan with the factor's binding motif, no further support

Genes with the motif in their promoter (239):
Kaladp0001s0029, Kaladp0001s0229, Kaladp0003s0030, Kaladp0006s0068, Kaladp0006s0078, Kaladp0006s0092, Kaladp0007s0020, Kaladp0008s0259, Kaladp0008s0278, Kaladp0008s0560, Kaladp0008s0634, Kaladp0008s0689, Kaladp0008s0807, Kaladp0008s0853, Kaladp0008s0926, Kaladp0009s0062, Kaladp0009s0077, Kaladp0010s0086, Kaladp0010s0108, Kaladp0011s0097, Kaladp0011s0098, Kaladp0011s0137, Kaladp0011s0163, Kaladp0011s0258, Kaladp0011s0280,
Kaladp0011s0292, Kaladp0011s0336, Kaladp0011s0366, Kaladp0011s0945, Kaladp0011s0972, Kaladp0011s1183, Kaladp0014s0014, Kaladp0016s0019, Kaladp0016s0134, Kaladp0018s0062, Kaladp0021s0052, Kaladp0021s0108, Kaladp0022s0048, Kaladp0022s0174, Kaladp0022s0246, Kaladp0023s0082, Kaladp0024s0045, Kaladp0024s0102, Kaladp0024s0143, Kaladp0024s0211, Kaladp0024s0236, Kaladp0024s0240, Kaladp0024s0434, Kaladp0024s0451, Kaladp0024s0538,
Kaladp0024s0638, Kaladp0024s0716, Kaladp0024s0895, Kaladp0026s0046, Kaladp0026s0123, Kaladp0026s0125, Kaladp0027s0079, Kaladp0027s0080, Kaladp0030s0065, Kaladp0030s0099, Kaladp0030s0119, Kaladp0031s0118, Kaladp0031s0172, Kaladp0032s0027, Kaladp0032s0150, Kaladp0032s0220, Kaladp0032s0357, Kaladp0032s0361, Kaladp0034s0006, Kaladp0034s0138, Kaladp0035s0056, Kaladp0036s0072, Kaladp0036s0177, Kaladp0036s0270, Kaladp0037s0048,
Kaladp0037s0282, Kaladp0037s0295, Kaladp0039s0472, Kaladp0039s0697, Kaladp0040s0041, Kaladp0040s0042, Kaladp0040s0246, Kaladp0040s0370, Kaladp0040s0375, Kaladp0040s0507, Kaladp0040s0596, Kaladp0042s0036, Kaladp0042s0080, Kaladp0042s0155, Kaladp0042s0175, Kaladp0042s0384, Kaladp0044s0003, Kaladp0044s0004, Kaladp0045s0045, Kaladp0045s0097, Kaladp0045s0363, Kaladp0045s0364, Kaladp0045s0530, Kaladp0045s0531, Kaladp0046s0203,
Kaladp0046s0204, Kaladp0048s0051, Kaladp0048s0142, Kaladp0048s0144, Kaladp0048s0176, Kaladp0048s0436, Kaladp0048s0507, Kaladp0048s0516, Kaladp0048s0641, Kaladp0048s0647, Kaladp0048s0823, Kaladp0048s0859, Kaladp0048s0861, Kaladp0048s0873, Kaladp0050s0177, Kaladp0050s0303, Kaladp0051s0021, Kaladp0053s0079, Kaladp0053s0168, Kaladp0053s0315, Kaladp0053s0588, Kaladp0054s0004, Kaladp0054s0015, Kaladp0055s0031, Kaladp0055s0452,
Kaladp0055s0530, Kaladp0055s0557, Kaladp0056s0002, Kaladp0058s0095, Kaladp0058s0438, Kaladp0058s0442, Kaladp0058s0562, Kaladp0059s0100, Kaladp0059s0152, Kaladp0059s0348, Kaladp0060s0016, Kaladp0060s0023, Kaladp0060s0034, Kaladp0060s0040, Kaladp0060s0223, Kaladp0060s0382, Kaladp0061s0047, Kaladp0061s0052, Kaladp0062s0059, Kaladp0062s0060, Kaladp0062s0101, Kaladp0062s0114, Kaladp0064s0089, Kaladp0065s0007, Kaladp0065s0045,
Kaladp0066s0076, Kaladp0066s0090, Kaladp0067s0124, Kaladp0067s0139, Kaladp0067s0216, Kaladp0067s0254, Kaladp0068s0063, Kaladp0068s0064, Kaladp0069s0034, Kaladp0070s0048, Kaladp0070s0083, Kaladp0070s0121, Kaladp0070s0128, Kaladp0071s0176, Kaladp0071s0230, Kaladp0071s0260, Kaladp0071s0261, Kaladp0071s0292, Kaladp0071s0347, Kaladp0072s0022, Kaladp0073s0055, Kaladp0076s0042, Kaladp0079s0152, Kaladp0081s0133, Kaladp0081s0238,
Kaladp0081s0266, Kaladp0081s0344, Kaladp0084s0081, Kaladp0085s0085, Kaladp0085s0121, Kaladp0087s0020, Kaladp0087s0038, Kaladp0088s0084, Kaladp0088s0087, Kaladp0091s0023, Kaladp0092s0164, Kaladp0093s0002, Kaladp0093s0017, Kaladp0095s0033, Kaladp0095s0042, Kaladp0095s0044, Kaladp0095s0276, Kaladp0095s0281, Kaladp0095s0328, Kaladp0095s0333, Kaladp0095s0430, Kaladp0095s0573, Kaladp0095s0596, Kaladp0095s0762, Kaladp0095s0773,
Kaladp0096s0058, Kaladp0098s0013, Kaladp0098s0195, Kaladp0098s0272, Kaladp0100s0106, Kaladp0101s0010, Kaladp0101s0221, Kaladp0102s0044, Kaladp0102s0101, Kaladp0102s0159, Kaladp0172s0035, Kaladp0172s0036, Kaladp0210s0001, Kaladp0393s0002, Kaladp0399s0002, Kaladp0424s0005, Kaladp0442s0010, Kaladp0472s0024, Kaladp0475s0004, Kaladp0476s0003, Kaladp0515s0121, Kaladp0574s0005, Kaladp0630s0016, Kaladp0633s0002, Kaladp0664s0001,
Kaladp0674s0046, Kaladp0674s0128, Kaladp0746s0005, Kaladp0790s0001, Kaladp0824s0004, Kaladp0839s0001, Kaladp0839s0002, Kaladp0840s0026, Kaladp0840s0027, Kaladp0906s0006, Kaladp0926s0021, Kaladp0926s0024, Kaladp0958s0002, Kaladp1201s0010

Regulon: Kaladp0093s0030 targets
